One subsystem of AGORA2 Pseudomonas massiliensis DSM 29075, a genome-scale metabolic model of Pseudomonas massiliensis DSM 29075, version 2.01: 9 reactions and 8 genes.
Reactions are grouped by the subsystem they have in other AGORA2 strains.

reaction | equation | compartment | EC | gene rule | PMID
Ferrochelatase, Cytosol | Fe2+ + Protoporphyrin → 2 H+ + Protoheme | cytoplasm | - | BN1188_RS10465 | -
Heme O synthase | Farnesyl diphosphate + H2O + Protoheme → Heme O + Diphosphate | cytoplasm | 2.5.1.- | BN1188_RS09765 | -
glutamate-1-semialdehyde aminotransferase | L-Glutamate 1-semialdehyde ⇌ 5-Amino-4-oxopentanoate | cytoplasm | 5.4.3.8 | BN1188_RS11365 | -
Porphobilinogen Synthase | 2 5-Amino-4-oxopentanoate → 2 H2O + H+ + Porphobilinogen | cytoplasm | 4.2.1.24 | BN1188_RS09750 | -
Hydroxymethylbilane Synthase | H2O + 4 Porphobilinogen → Hydroxymethylbilane + 4 Ammonium | cytoplasm | 2.5.1.61, 4.3.1.8 | BN1188_RS04915 | -
precorrin-3A,NADH:oxygen oxidoreductase (20-hydroxylating) | 2 H+ + NADH + O2 + Precorrin 3 A → H2O + NAD+ + Precorrin 3B | cytoplasm | - | BN1188_RS03670 | -
Uroporphyrinogen Decarboxylase (Uroporphyrinogen Iii) | 4 H+ + Uroporphyrinogen III → 4 CO2 + Coproporphyrinogen III | cytoplasm | 4.1.1.37 | BN1188_RS04065 | -
Coproporphyrinogen Oxidase (O2 Required) | Coproporphyrinogen III + 2 H+ + O2 → 2 CO2 + 2 H2O + Protoporphyrinogen IX | cytoplasm | 1.3.3.3 | BN1188_RS05830 | -
uroporphyrinogen decarboxylase (uroporphyrinogen I) | UroporphyrinogenI + 4 H+ → 4 CO2 + Coproporphyrinogen I | cytoplasm | 4.1.1.37 | BN1188_RS04065 | -

Subsystem: Heme synthesis